# Arachidonic acid metabolism - Primulina huaijiensis
KEGG pathway phua00590
Organism: Primulina huaijiensis (Eukaryotes > Plants > Eudicots > African violet family)
Projected from a reference pathway through KEGG orthologs, so not all of it need apply to this organism.
Only part of this genome's gene assignments is listed here.
Class: Metabolism > Lipid metabolism

Reactions
Phosphatidylcholine <=> Arachidonate. Phosphatidylcholine + H2O <=> 1-Acyl-sn-glycero-3-phosphocholine + Arachidonate (R01317, EC 3.1.1.4). Catalysed by TAG lipase / steryl ester hydrolase / phospholipase A2 / LPA acyltransferase: 140961405, 140991465.
Prostaglandin H2 <=> Prostaglandin E2 (R02265, EC 5.3.99.3). Catalysed by microsomal prostaglandin-E synthase 2: 140975199.
Prostaglandin E2 => Prostaglandin F2alpha. Prostaglandin F2alpha + NADP+ <=> Prostaglandin E2 + NADPH + H+ (R02581, EC 1.1.1.184, 1.1.1.189). Catalysed by carbonyl reductase 1: 140960192, 140975705.
Leukotriene A4 => Leukotriene B4. Leukotriene A4 + H2O <=> Leukotriene B4 (R03057, EC 3.3.2.6). Catalysed by leukotriene-A4 hydrolase: 140974033, 140974035.
Leukotriene C4 => Leukotriene D4. Leukotriene C4 + H2O <=> Leukotriene D4 + L-Glutamate (R09875, EC 3.4.19.14). Catalysed by gamma-glutamyltranspeptidase / glutathione hydrolase / leukotriene-C4 hydrolase: 140974126, 140990963.
